EMBL GEMs Streptomyces mobaraensis NBRC 13819 DSM 40847: Glycine and Serine Metabolism
Organism: Streptomyces mobaraensis NBRC 13819 DSM 40847
10 reactions and 17 genes.
The model file names no subsystems; reactions are grouped by the subsystem or pathway that their identifiers have in BiGG, VMH, KEGG or MetaCyc, so a group may be only a fragment of its pathway.

- NADP+ + D-Serine ⇌ 2-Aminomalonate semialdehyde + H+ + NADPH in the cytosol. D-serine dehydrogenase, encoded by WP_004943605.1.
- NADP+ + L-Serine ⇌ 2-Aminomalonate semialdehyde + H+ + NADPH in the cytosol. L-serine dehydrogenase (EC 1.1.1.276), encoded by WP_004943605.1 or WP_040888546.1.
- ATP + (R)-Glycerate → D-Glycerate 2-phosphate + ADP + H+ in the cytosol. Glycerate kinase (EC 2.7.1.31), encoded by WP_004939493.1.
- 3-Phospho-D-glycerate + NAD+ → 3-Phosphohydroxypyruvate + H+ + NADH in the cytosol. Phosphoglycerate dehydrogenase (EC 1.1.1.95), encoded by WP_004940775.1 or WP_004948460.1 or WP_004955554.1.
- 3-Phosphohydroxypyruvate + L-Glutamate → 2-Oxoglutarate + O-Phospho-L-serine in the cytosol. Phosphoserine transaminase (EC 2.6.1.52), encoded by WP_004937881.1 or WP_004953478.1 or WP_040890257.1.
- H2O + O-Phospho-L-serine → Phosphate + L-Serine in the cytosol. Phosphoserine phosphatase (L-serine) (EC 3.1.3.3), encoded by WP_040889431.1 or WP_040891337.1.
- L-Serine + 5,6,7,8-Tetrahydrofolate ⇌ Glycine + H2O + 5,10-Methylenetetrahydrofolate in the cytosol. Glycine hydroxymethyltransferase, reversible (EC 2.1.2.1), encoded by WP_004949858.1 or WP_004953281.1.
- Acetyl-CoA + Glycine ⇌ L-2-Amino-3-oxobutanoate + CoA in the cytosol. Glycine C-acetyltransferase (EC 2.3.1.37), encoded by WP_004941153.1.
- L-Serine → Ammonium + Pyruvate in the cytosol. L-serine deaminase (EC 4.3.1.19), encoded by WP_004949860.1 or WP_078588133.1.
- NAD+ + L-Threonine → L-2-Amino-3-oxobutanoate + H+ + NADH in the cytosol. L-threonine dehydrogenase (EC 1.1.1.103), encoded by WP_004941156.1.

Genes: WP_004943605.1, WP_004949858.1, WP_004953281.1, WP_004941153.1, WP_004939493.1, WP_040888546.1, WP_004940775.1, WP_004948460.1, WP_004955554.1, WP_004937881.1, WP_004953478.1, WP_040890257.1, WP_040889431.1, WP_040891337.1, WP_004949860.1, WP_078588133.1, WP_004941156.1